Organism: Falsirhodobacter algicola PG104, genome GCF_018279165.1 (Alphaproteobacteria); 3 of 10 orthologous groups of one pathway present.

- AcoB, Pyruvate/2-oxoglutarate/acetoin dehydrogenase complex, dehydrogenase (E1) component, beta subunit (COG0022; EC 1.2.4.1): GR316_RS03120 (WP_211784600.1, 464 aa)
  N(6)-[(R)-lipoyl]-L-lysyl-[protein] + pyruvate + H(+) = N(6)-[(R)-S(8)-acetyldihydrolipoyl]-L-lysyl-[protein] + CO2
- AceF, Pyruvate/2-oxoglutarate dehydrogenase complex, dihydrolipoamide acyltransferase (E2) component (COG0508; EC 2.3.1.12): GR316_RS00395 (WP_211784110.1, 512 aa), GR316_RS03115 (WP_211784599.1, 448 aa), GR316_RS03120 (WP_211784600.1, 464 aa)
  N(6)-[(R)-dihydrolipoyl]-L-lysyl-[protein] + acetyl-CoA = N(6)-[(R)-S(8)-acetyldihydrolipoyl]-L-lysyl-[protein] + CoA
- AcoA, TPP-dependent pyruvate or acetoin dehydrogenase subunit alpha (COG1071; EC 1.2.4.1): GR316_RS03125 (WP_211785084.1, 329 aa)
  N(6)-[(R)-lipoyl]-L-lysyl-[protein] + pyruvate + H(+) = N(6)-[(R)-S(8)-acetyldihydrolipoyl]-L-lysyl-[protein] + CO2
Not found in this genome: PorA (COG0674), PorB (COG1013), PorG (COG1014), PorD (COG1144), PflD (COG1882), AceE (COG2609), PDC1 (COG3961)

Pathway or system: Pyruvate oxidation.
